Limonene and pinene degradation in Sutterella megalosphaeroides
Subsystem of 2259134.3 (emmamglass/Bacterial_Pathogens_GENRE_Database), a genome-scale metabolic model of Sutterella megalosphaeroides. It holds 4 reactions and 3 genes.
The model file names no subsystems; reactions are grouped by the subsystem or pathway that their identifiers have in BiGG, VMH, KEGG or MetaCyc, so a group may be only a fragment of its pathway.
Gene identifiers with a prefix, such as rav:AAT18_02535, appear to be sequence matches in KEGG and can belong to other species.

reaction | equation | compartment | EC | gene rule | PMID
cis-2-Methyl-5-isopropylhexa-2,5-dienoyl-CoA hydro-lyase | cis-2-Methyl-5-isopropylhexa-2,5-dienoyl-CoA + H2O ⇌ 3-Hydroxy-2,6-dimethyl-5-methylene-heptanoyl-CoA | cytosol | 4.2.1.17 | rav:AAT18_02535 | -
trans-2-Methyl-5-isopropylhexa-2,5-dienoyl-CoA hydro-lyase | trans-2-Methyl-5-isopropylhexa-2,5-dienoyl-CoA + H2O ⇌ 3-Hydroxy-2,6-dimethyl-5-methylene-heptanoyl-CoA | cytosol | 4.2.1.17 | rav:AAT18_02535 | -
Perillyl-alcohol:NAD+ oxidoreductase | Perillyl alcohol + NAD ⇌ Perillaldehyde + NADH + H+ | cytosol | 1.1.1.144 | ag:AAC25032 | -
Aldehyde:NAD+ oxidoreductase | H2O + NAD + Perillaldehyde ⇌ Perillic acid + NADH + 2 H+ | cytosol | 1.2.1.3 | sutt:SUTMEG_12740 | -

Genes: rav:AAT18_02535, ag:AAC25032, sutt:SUTMEG_12740